D-glycero-D-manno-heptose 7-phosphate biosynthesis in Isoalcanivorax pacificus W11-5

Class: Carbohydrate biosynthesis. Proteins placed by automatic annotation (unreviewed entries).

Sub-pathway: D-glycero-alpha-D-manno-heptose 7-phosphate and D-glycero-beta-D-manno-heptose 7-phosphate from sedoheptulose 7-phosphate
Step 1 of 1: D-sedoheptulose-7-phosphate isomerase (EC 5.3.1.28). Genes: gmhA (S7S_04750, A0A0B4XLY8)
  2 D-sedoheptulose 7-phosphate = D-glycero-alpha-D-manno-heptose 7-phosphate + D-glycero-beta-D-manno-heptose 7-phosphate [RHEA:27489]
